# Cell wall organisation > lignin > monolignol conjugation and polymerization > lignin laccase

Organism: Calamus simplicifolius
Source: MapMan bin assignment (PLAZA 5.0)

Genes assigned to this bin (3):
- CALSI_Maker00015330
- CALSI_Maker00022380
- CALSI_Maker00022381

Identifier: 21.6.2.2
Parent bin: Cell wall organisation > lignin > monolignol conjugation and polymerization
